Organism: Cytobacillus horneckiae. Proteins placed by automatic annotation (unreviewed entries).

Sub-pathway: L-histidine from 5-phospho-alpha-D-ribose 1-diphosphate
Step 1 of 9: ATP phosphoribosyltransferase (EC 2.4.2.17). Genes: hisG (CWS20_17750, A0A2N0ZDW4)
  1-(5-phospho-beta-D-ribosyl)-ATP + diphosphate = 5-phospho-alpha-D-ribose 1-diphosphate + ATP [RHEA:18473]
Step 3 of 9: phosphoribosyl-AMP cyclohydrolase (EC 3.5.4.19); phosphoribosyl-ATP diphosphatase (EC 3.6.1.31). Genes: hisI (CWS20_17720, A0A2N0ZDV2)
  1-(5-phospho-beta-D-ribosyl)-5'-AMP + H2O = 1-(5-phospho-beta-D-ribosyl)-5-[(5-phospho-beta-D-ribosylamino)methylideneamino]imidazole-4-carboxamide [RHEA:20049]
  1-(5-phospho-beta-D-ribosyl)-ATP + H2O = 1-(5-phospho-beta-D-ribosyl)-5'-AMP + diphosphate + H(+) [RHEA:22828]
Step 4 of 9: 1-(5-phosphoribosyl)-5-[(5-phosphoribosylamino)methylideneamino]imidazole-4-carboxamide isomerase (EC 5.3.1.16). Genes: hisA (CWS20_17730, A0A2N0ZDU6)
  1-(5-phospho-beta-D-ribosyl)-5-[(5-phospho-beta-D-ribosylamino)methylideneamino]imidazole-4-carboxamide = 5-[(5-phospho-1-deoxy-D-ribulos-1-ylimino)methylamino]-1-(5-phospho-beta-D-ribosyl)imidazole-4-carboxamide [RHEA:15469]
Step 5 of 9: imidazole glycerol-phosphate synthase (EC 4.3.2.10). Genes: hisF (CWS20_17725, A0A2N0ZDU8)
  5-[(5-phospho-1-deoxy-D-ribulos-1-ylimino)methylamino]-1-(5-phospho-beta-D-ribosyl)imidazole-4-carboxamide + L-glutamine = D-erythro-1-(imidazol-4-yl)glycerol 3-phosphate + 5-amino-1-(5-phospho-beta-D-ribosyl)imidazole-4-carboxamide + L-glutamate + H(+) [RHEA:24793]
Step 5 of 9: imidazole glycerol-phosphate synthase (EC 4.3.2.10); glutaminase (EC 3.5.1.2). Genes: hisH (CWS20_17735, A0A2N0ZDX2)
  5-[(5-phospho-1-deoxy-D-ribulos-1-ylimino)methylamino]-1-(5-phospho-beta-D-ribosyl)imidazole-4-carboxamide + L-glutamine = D-erythro-1-(imidazol-4-yl)glycerol 3-phosphate + 5-amino-1-(5-phospho-beta-D-ribosyl)imidazole-4-carboxamide + L-glutamate + H(+) [RHEA:24793]
  L-glutamine + H2O = L-glutamate + NH4(+) [RHEA:15889]
Step 6 of 9: imidazoleglycerol-phosphate dehydratase (EC 4.2.1.19). Genes: hisB (CWS20_17740, A0A2N0ZDW3)
  D-erythro-1-(imidazol-4-yl)glycerol 3-phosphate = 3-(imidazol-4-yl)-2-oxopropyl phosphate + H2O [RHEA:11040]
Step 7 of 9: histidinol-phosphate transaminase (EC 2.6.1.9). Genes: hisC (CWS20_19330, A0A2N0ZCS5)
  L-histidinol phosphate + 2-oxoglutarate = 3-(imidazol-4-yl)-2-oxopropyl phosphate + L-glutamate [RHEA:23744]
Step 8 of 9: histidinol-phosphatase (EC 3.1.3.15). Genes: CWS20_23950 (A0A2N0ZAI0), CWS20_19560 (A0A2N0ZCX1)
  L-histidinol phosphate + H2O = L-histidinol + phosphate [RHEA:14465]
Step 9 of 9: histidinol dehydrogenase (EC 1.1.1.23). Genes: hisD (CWS20_17745, A0A2N0ZDX4)
  L-histidinol + 2 NAD(+) + H2O = L-histidine + 2 NADH + 3 H(+) [RHEA:20641]

Not placed at a step:
Other members. Genes: hisZ (CWS20_17755, A0A2N0ZDX3)

Pathway: L-histidine biosynthesis (amino-acid biosynthesis) in Cytobacillus horneckiae.
